# Novobiocin biosynthesis - Bacillus bombysepticus
KEGG pathway bby00401
Organism: Bacillus bombysepticus (Prokaryotes > Bacteria > Bacilli > Bacillus)
The steps and any description are KEGG's general ones. This genome's genes are matched to them by orthology.
Class: Metabolism > Biosynthesis of other secondary metabolites

## Reactions
- L-Tyrosine <=> 3-(4-Hydroxyphenyl)pyruvate. L-Tyrosine + 2-Oxoglutarate <=> 3-(4-Hydroxyphenyl)pyruvate + L-Glutamate (R00734, EC 2.6.1.1, 2.6.1.9). Catalysed by aspartate aminotransferase: CY96_06895; histidinol-phosphate aminotransferase: CY96_06760, CY96_13555.
- Prephenate => 3-(4-Hydroxyphenyl)pyruvate. Prephenate + NAD+ <=> 3-(4-Hydroxyphenyl)pyruvate + CO2 + NADH + H+ (R01728, EC 1.3.1.12). Catalysed by prephenate dehydrogenase: CY96_13550.
